EMBL GEMs Mariprofundus ferrooxydans PV 1: Transport, extracellular
Organism: Mariprofundus ferrooxydans PV 1
26 reactions and 9 genes.
The model file names no subsystems; reactions are grouped by the subsystem or pathway that their identifiers have in BiGG, VMH, KEGG or MetaCyc, so a group may be only a fragment of its pathway.

1. Acetaldehyde reversible transport (ACALDt)
   Acetaldehyde [extracellular space] <=> Acetaldehyde [cytosol]
   Genes: none (spontaneous)

2. 2 oxoglutarate reversible transport via symport (AKGt2r)
   2-Oxoglutarate [extracellular space] + H+ [extracellular space] <=> 2-Oxoglutarate [cytosol] + H+ [cytosol]
   Genes: WP_009850368.1

3. L alanine reversible transport via proton symport (ALAt2r)
   L-Alanine [extracellular space] + H+ [extracellular space] <=> L-Alanine [cytosol] + H+ [cytosol]
   Genes: WP_009851004.1

4. Alanine-Sodium symporter (ALAt4)
   L-Alanine [extracellular space] + Sodium [extracellular space] => L-Alanine [cytosol] + Sodium [cytosol]
   Genes: WP_009851004.1

5. L arganine reversible transport via proton symport (ARGt2r)
   L-Arginine [extracellular space] + H+ [extracellular space] => L-Arginine [cytosol] + H+ [cytosol]
   Genes: WP_009850153.1

6. Benzoate transport (diffusion) (BZt)
   Benzoate [extracellular space] <=> Benzoate [cytosol]
   Genes: none (spontaneous)

7. CO2 transporter via diffusion (CO2t)
   CO2 [extracellular space] <=> CO2 [cytosol]
   Genes: none (spontaneous)

8. D lactate transport via proton symport (D_LACt2)
   H+ [extracellular space] + D-Lactate [extracellular space] <=> H+ [cytosol] + D-Lactate [cytosol]

9. Deoxyribose transport via ABC system (DRIBabc)
   ATP [cytosol] + H2O [cytosol] + Deoxyribose [extracellular space] => ADP [cytosol] + H+ [cytosol] + Phosphate [cytosol] + Deoxyribose [cytosol]

10. Deoxyuridine transport in via proton symport (DURIt2)
   Deoxyuridine [extracellular space] + H+ [extracellular space] => Deoxyuridine [cytosol] + H+ [cytosol]

11. Ethanolamine transport via diffusion  extracellular (ETHAt)
   Ethanolamine [extracellular space] <=> Ethanolamine [cytosol]

12. Glycine reversible transport via proton symport (GLYt2r)
   Glycine [extracellular space] + H+ [extracellular space] <=> Glycine [cytosol] + H+ [cytosol]
   Genes: WP_009851004.1

13. Guanosine transport in via proton symport (GSNt2)
   Guanosine [extracellular space] + H+ [extracellular space] => Guanosine [cytosol] + H+ [cytosol]

14. H2O transport via diffusion (H2Ot)
   H2O [extracellular space] <=> H2O [cytosol]
   Genes: none (spontaneous)

15. H2St
   Hydrogen sulfide [extracellular space] <=> Hydrogen sulfide [cytosol]
   Genes: none (spontaneous)

16. Potassium reversible transport  via proton symport (Kt2r)
   H+ [extracellular space] + Potassium [extracellular space] => H+ [cytosol] + Potassium [cytosol]
   Genes: WP_009851322.1 or WP_040881994.1

17. Nicotinic acid transport (NACt)
   Nicotinate [extracellular space] => Nicotinate [cytosol]

18. Sodium proton antiporter  HNA is 11 (NAt3_1)
   Sodium [cytosol] + H+ [extracellular space] => H+ [cytosol] + Sodium [extracellular space]
   Genes: WP_009850802.1

19. Ammonia reversible transport (NH4t)
   Ammonium [extracellular space] <=> Ammonium [cytosol]
   Genes: none (spontaneous)

20. O2 transport  diffusion (O2t)
   O2 [extracellular space] <=> O2 [cytosol]
   Genes: none (spontaneous)

21. Phosphate reversible transport via symport (PIt2r)
   H+ [extracellular space] + Phosphate [extracellular space] <=> H+ [cytosol] + Phosphate [cytosol]
   Genes: WP_009850343.1

22. L proline reversible transport via proton symport (PROt2r)
   H+ [extracellular space] + L-Proline [extracellular space] <=> H+ [cytosol] + L-Proline [cytosol]
   Genes: WP_009850616.1

23. Na+/Proline-L symporter (PROt4)
   Sodium [extracellular space] + L-Proline [extracellular space] => Sodium [cytosol] + L-Proline [cytosol]
   Genes: WP_009851184.1

24. Spermidine transport out via proton antiport (SPMDt3)
   Spermidine [cytosol] + H+ [extracellular space] => H+ [cytosol] + Spermidine [extracellular space]

25. Succinate transport via proton symport (SUCCt2r)
   H+ [extracellular space] + Succinate [extracellular space] <=> H+ [cytosol] + Succinate [cytosol]
   Genes: WP_009850368.1

26. Thymidine transport in via sodium symport (THMDt4)
   Sodium [extracellular space] + Thymidine [extracellular space] => Sodium [cytosol] + Thymidine [cytosol]